EMBL GEMs Bergeriella denitrificans NBRC 102155: 4 hydroxyphenylacetate catabolism
Organism: Bergeriella denitrificans NBRC 102155
6 reactions and 2 genes.
The model file names no subsystems; reactions are grouped by the subsystem or pathway that their identifiers have in BiGG, VMH, KEGG or MetaCyc, so a group may be only a fragment of its pathway.

reaction | equation | compartment | EC | gene rule | PMID
4 hydroxyphenylacetate 3 monooxygenase nadh | H+ + NADH + O2 + 4-Hydroxyphenylacetate => H2O + NAD+ + 3-4-Dihydroxyphenylacetate | cytosol | 1.14.14.9 | WP_082790468.1 | -
3 4 dihydroxyphenylacetate 2 3 dioxygenase | O2 + 3-4-Dihydroxyphenylacetate => H+ + 2-Hydroxy-5-carboxymethylmuconate-Semialdehyde | cytosol | 1.13.11.15 | - | -
4 carboxy 2 hydroxymuconate 6 semialdehyde dehydrogenase | H2O + NAD+ + 2-Hydroxy-5-carboxymethylmuconate-Semialdehyde => 2 H+ + NADH + 5-Carboxymethyl-2-hydroxymuconate | cytosol | 1.2.1.60 | - | -
5 carboxy 2 oxohept 3 enedioate decarboxylation | H+ + 5-Carboxy-2-oxohept-3-enedioate => CO2 + 2-Hydroxyhepta-2-4-dienedioate | cytosol | - | WP_066080452.1 | -
2hh24dd hydratase | H2O + 2-Hydroxyhepta-2-4-dienedioate => 4-Hydroxy-2-ketopimelate | cytosol | - | - | -
4h2kpi Lyase | 4-Hydroxy-2-ketopimelate => Pyruvate + Succinic semialdehyde | cytosol | 4.1.2.52 | - | -